Organism: Saccharum spontaneum
Source: MapMan bin assignment (PLAZA 5.0)

Genes assigned to this bin (48):
Sspon.01G0045700-1B, Sspon.02G0003660-1A, Sspon.02G0003660-2C, Sspon.02G0034180-1B, Sspon.02G0034180-2C, Sspon.02G0047230-1C, Sspon.03G0005530-1A, Sspon.03G0005530-1P, Sspon.03G0005530-2C, Sspon.03G0005530-2P, Sspon.03G0005530-3D, Sspon.03G0021870-1A, Sspon.03G0021870-1P, Sspon.03G0021870-2C, Sspon.03G0021870-2P, Sspon.03G0021870-3D, Sspon.03G0026740-1B, Sspon.03G0026740-2C, Sspon.03G0038060-1C, Sspon.03G0038060-2D, Sspon.03G0038070-1C, Sspon.03G0038070-1P, Sspon.03G0038070-2P, Sspon.03G0038080-1C, Sspon.03G0038080-1P,
Sspon.03G0044810-1D, Sspon.03G0044830-1D, Sspon.03G0044840-1D, Sspon.04G0006190-2C, Sspon.04G0017550-2B, Sspon.04G0017560-1A, Sspon.04G0017950-1A, Sspon.04G0017950-2B, Sspon.04G0021380-1A, Sspon.04G0021380-1P, Sspon.04G0021380-2B, Sspon.04G0023560-1B, Sspon.04G0023560-2C, Sspon.04G0023560-3D, Sspon.05G0006830-1A, Sspon.05G0006830-2C, Sspon.05G0033330-1C, Sspon.06G0028270-1C, Sspon.06G0028280-1C, Sspon.06G0028280-2D, Sspon.06G0028290-1C, Sspon.06G0034910-1D, Sspon.07G0031370-1C

MapMan bin: Enzyme classification > EC_2 transferases > EC_2.8 transferase transferring sulfur-containing group
Identifier: 50.2.8
Parent bin: Enzyme classification > EC_2 transferases
